RNA processing > RNA 3'-end processing > mRNA polyadenylation > Cleavage Stimulatory Factor (CstF) complex
Sequoiadendron giganteum, MapMan bin assignment (PLAZA 5.0)

Identifier: 16.3.1.3
Parent bin: RNA processing > RNA 3'-end processing > mRNA polyadenylation
Child terms with annotated genes: RNA processing > RNA 3'-end processing > mRNA polyadenylation > Cleavage Stimulatory Factor (CstF) complex > component CstF77/Rna14 (1)

RNA processing > RNA 3'-end processing > mRNA polyadenylation > Cleavage Stimulatory Factor (CstF) complex > component CstF77/Rna14 (1):
SEGI_25586
